Organism: Solimonas fluminis. Proteins placed by automatic annotation (unreviewed entries).

Sub-pathway: L-tryptophan from chorismate
Step 1 of 5: anthranilate synthase (EC 4.1.3.27). Genes: trpE (C3942_03580, A0A2S5TLW4)
  chorismate + L-glutamine = anthranilate + pyruvate + L-glutamate + H(+) [RHEA:21732]
Step 2 of 5: anthranilate phosphoribosyltransferase (EC 2.4.2.18). Genes: trpD (C3942_03555, A0A2S5TMG8)
  N-(5-phospho-beta-D-ribosyl)anthranilate + diphosphate = 5-phospho-alpha-D-ribose 1-diphosphate + anthranilate [RHEA:11768]
Step 3 of 5: phosphoribosylanthranilate isomerase (EC 5.3.1.24). Genes: trpF (C3942_21265, A0A2S5TAE2)
  N-(5-phospho-beta-D-ribosyl)anthranilate = 1-(2-carboxyphenylamino)-1-deoxy-D-ribulose 5-phosphate [RHEA:21540]
Step 4 of 5: indole-3-glycerol-phosphate synthase (EC 4.1.1.48). Genes: trpC (C3942_03550, A0A2S5TM00)
  1-(2-carboxyphenylamino)-1-deoxy-D-ribulose 5-phosphate + H(+) = (1S,2R)-1-C-(indol-3-yl)glycerol 3-phosphate + CO2 + H2O [RHEA:23476]
Step 5 of 5: tryptophan synthase (EC 4.2.1.20). Genes: trpA (C3942_16475, A0A2S5TCK0)
  (1S,2R)-1-C-(indol-3-yl)glycerol 3-phosphate + L-serine = D-glyceraldehyde 3-phosphate + L-tryptophan + H2O [RHEA:10532]

Pathway: L-tryptophan biosynthesis (amino-acid biosynthesis) in Solimonas fluminis.
